One subsystem of EMBL GEMs Nocardia vinacea NBRC 16497, a genome-scale metabolic model of Nocardia vinacea NBRC 16497: 9 reactions and 10 genes.
The model file names no subsystems; reactions are grouped by the subsystem or pathway that their identifiers have in BiGG, VMH, KEGG or MetaCyc, so a group may be only a fragment of its pathway.

1. Allantoinase, EC 3.5.2.5
   Allantoin + H2O => Allantoate + H+  (cytosol)
   Genes: WP_040694491.1 or WP_040696396.1 or WP_051182883.1

2. Carboxylic acid dissociation
   CO2 + H2O <=> Carbonic acid  (cytosol)
   Genes: WP_040686204.1 or WP_051182238.1

3. Nitrate reductase (Menaquinol-8) (periplasm), EC 1.7.99.4
   Menaquinol 8 [cytosol] + Nitrate [periplasm] => Menaquinone 8 [cytosol] + H2O [periplasm] + Nitrite [periplasm]

4. Nitric oxide dioxygenase, EC 1.14.12.17
   NADH + 2 Nitric oxide + 2 O2 => H+ + NAD+ + 2 Nitrate  (cytosol)
   Genes: WP_040687551.1

5. Ferredoxin-nitrate reductase, EC 1.7.7.2
   2 H+ + Nitrate + 2 Reduced ferredoxin => H2O + Nitrite + 2 Oxidized ferredoxin  (cytosol)
   Genes: WP_083898220.1

6. Nitrite reductase (NADH)
   4 H+ + 3 NADH + Nitrite => H2O + 3 NAD+ + Ammonium hydroxide  (cytosol)
   Genes: WP_040694806.1 and WP_051181809.1 and WP_051182467.1

7. Nitrite reductase (NADPH), EC 1.7.1.4
   4 H+ + 3 NADPH + Nitrite => H2O + 3 NADP+ + Ammonium hydroxide  (cytosol)
   Genes: WP_040694806.1 and WP_051181809.1 and WP_051182467.1

8. Nitric oxide dioxygenase, EC 1.14.12.17
   NADPH + 2 Nitric oxide + 2 O2 => H+ + NADP+ + 2 Nitrate  (cytosol)
   Genes: WP_040687551.1

9. Ureidoglycolate hydrolase, EC 3.5.3.19
   2 H+ + H2O + (-)-Ureidoglycolate => CO2 + Glyoxylate + 2 Ammonium  (cytosol)

Subsystem: Nitrogen metabolism